One subsystem of KBase model GCF_001708485.1, a genome-scale metabolic model of Pseudomonas lurida: 5 reactions and 7 genes.
The model file names no subsystems; reactions are grouped by the subsystem or pathway that their identifiers have in BiGG, VMH, KEGG or MetaCyc, so a group may be only a fragment of its pathway.

- 3 NADH + 5 H+ + Nitrite -> 2 H2O + 3 NAD + NH3 in the cytosol. ammonium-hydroxide:NADP+ oxidoreductase (EC 1.6.6.-, 1.7.1.15, 1.7.1.4), encoded by A7318_RS12265 and A7318_RS12260 and A7318_RS12255.
- H+ + H2CO3 <-> H2O + CO2 in the cytosol. carbonate hydro-lyase (carbon-dioxide-forming) (EC 4.2.1.1), encoded by A7318_RS15365 and A7318_RS27690 and A7318_RS03130.
- NADH + 2 O2 + 2 NO <-> NAD + H+ + 2 Nitrate in the cytosol. nitric oxide, NAD(P)H2:oxygen oxidoreductase (EC 1.14.12.17), encoded by A7318_RS21660.
- NADPH + 2 O2 + 2 NO <-> NADP + H+ + 2 Nitrate in the cytosol. nitric oxide, NADPH2:oxygen oxidoreductase (EC 1.14.12.17), encoded by A7318_RS21660.
- 3 NADPH + 5 H+ + Nitrite -> 2 H2O + 3 NADP + NH3 in the cytosol. Nitrite reductase (NAD(P)H) (EC 1.7.1.4), encoded by A7318_RS12260 or A7318_RS12265.

Genes: A7318_RS12265, A7318_RS12260, A7318_RS12255, A7318_RS15365, A7318_RS27690, A7318_RS03130, A7318_RS21660

Subsystem: Nitrogen metabolism